EMBL GEMs Lactobacillus bifermentans DSM 20003: Nucleotides and nucleic acids
Organism: Lactobacillus bifermentans DSM 20003
8 reactions and 6 genes.
The model file names no subsystems; reactions are grouped by the subsystem or pathway that their identifiers have in BiGG, VMH, KEGG or MetaCyc, so a group may be only a fragment of its pathway.

1. Deoxycytidine kinase (ADADir), EC 2.7.1.145, 2.7.1.213, 2.7.1.74
   ATP + Deoxycytidine → ADP + DCMP + H+  (cytosol)
   Genes: WP_057903406.1

2. NAD kinase  GTP (NADK1), EC 2.7.1.23
   GTP + NAD+ → GDP + H+ + NADP+  (cytosol)
   Genes: WP_057905725.1

3. NAD kinase  dATP (NADK2), EC 2.7.1.23
   DATP + NAD+ → DADP + H+ + NADP+  (cytosol)
   Genes: WP_057905725.1

4. NAD kinase  dGTP (NADK3), EC 2.7.1.23
   DGTP + NAD+ → DGDP + H+ + NADP+  (cytosol)
   Genes: WP_057905725.1

5. NAD kinase  dCTP (NADK4), EC 2.7.1.23
   DCTP + NAD+ → DCDP + H+ + NADP+  (cytosol)
   Genes: WP_057905725.1

6. NAD kinase  dTTP (NADK5), EC 2.7.1.23
   DTTP + NAD+ → DTDP + H+ + NADP+  (cytosol)
   Genes: WP_057905725.1

7. Phosphoribosylformylglycinamidine synthase (PRFGS_1), EC 6.3.5.3
   ATP + N2-Formyl-N1-(5-phospho-D-ribosyl)glycinamide + L-Glutamine + H2O → ADP + 2-(Formamido)-N1-(5-phospho-D-ribosyl)acetamidine + L-Glutamate + 2 H+ + Phosphate  (cytosol)
   Genes: WP_057905123.1 and WP_057905124.1 and WP_083483304.1

8. Phosphoribosylaminoimidazole synthetase (PRAIS_1), EC 6.3.3.1
   ATP + 2-(Formamido)-N1-(5-phospho-D-ribosyl)acetamidine → ADP + 5-amino-1-(5-phospho-D-ribosyl)imidazole + H+ + Phosphate  (cytosol)
   Genes: WP_057905127.1